2508289.5 (emmamglass/ProbioticsAndWomensHealth): Ether lipid metabolism
Organism: Pandoraea commovens
4 reactions and 5 genes.
The model file names no subsystems; reactions are grouped by the subsystem or pathway that their identifiers have in BiGG, VMH, KEGG or MetaCyc, so a group may be only a fragment of its pathway.
Gene identifiers with a prefix, such as pox:MB84_26790, appear to be sequence matches in KEGG and can belong to other species.

- Plasmenylethanolamine + H2O ⇌ 2-Acyl-1-(1-alkenyl)-sn-glycero-3-phosphate + H+ + Aminoethanol in the cytosol. R07385 (EC 3.1.4.4), encoded by pox:MB84_26790 or ppul:RO07_21795 or nba:CUN60_01915.
- 1-Radyl-2-acyl-sn-glycero-3-phosphocholine + H2O ⇌ 1-Alkyl-sn-glycero-3-phosphocholine + Carboxylic acid + H+ in the cytosol. Plasmanylcholine 2-acylhydrolase (EC 3.1.1.4), encoded by dsu:Dsui_1846.
- H2O + Plasmenylethanolamine ⇌ 1-Alkenylglycerophosphoethanolamine + Carboxylic acid + H+ in the cytosol. Plasmenylethanolamine 2-acylhydrolase (EC 3.1.1.4), encoded by dsu:Dsui_1846.
- H2O + Plasmenylethanolamine ⇌ 1-Alkenyl-2-acylglycerol + H+ + Phosphoethanolamine in the cytosol. Plasmenylethanolamine ethanolamine phosphohydrolase (EC 3.1.4.3), encoded by cpra:CPter91_2626.